Pathway: Sulfur relay system - Pengzhenrongella sicca
KEGG pathway psic04122
Organism: Pengzhenrongella sicca (Prokaryotes > Bacteria > Actinomycetota > Pengzhenrongella)
Projected from a reference pathway through KEGG orthologs, so not all of it need apply to this organism.
Class: Genetic Information Processing > Folding, sorting and degradation

Ubiquitin and ubiquitin-like proteins (Ubls) are signalling messengers that control many cellular functions, such as cell proliferation, apoptosis, and DNA repair. It is suggested that Ub-protein modification evolved from prokaryotic sulfurtransfer systems. Molybdenum cofactor (Moco) and thiamin are sulfur-containing cofactors whose biosynthesis includes a key sulfur transfer step that uses unique sulfur carrier proteins, MoaD and ThiS. Ubiquitin, MoaD, and ThiS are all structurally related proteins whose C-termini are activated through adenylation by homologous E1-like enzymes. s2T biosynthesis may share similar chemistry with Moco and thiamin synthesis. In Saccharomyces cerevisiae, Urm1 and Uba4 function as part of a ubl protein conjugation system, though they have sequence homology to bacterial sulfur-transfer enzymes and the ability to function in sulfur transfer.

Interactions and regulation (reference wiring, genes placed by orthology)
  J4E96_13475 [iscS]/J4E96_15405 [iscS] activates J4E96_02445 [TST].
  J4E96_13475 [iscS]/J4E96_15405 [iscS] activates J4E96_13480 [tusA].
  J4E96_04025 [moaD] binds J4E96_04020 [moeZR].
  J4E96_04025 [moaD] activates J4E96_10630 [MOCS2B].
  J4E96_13475 [iscS]/J4E96_15405 [iscS] activates J4E96_04020 [moeZR].

Genes
  J4E96_13475: aminotransferase class V-fold PLP-dependent enzyme [K04487; EC 2.8.1.7]
  J4E96_15405: cysteine desulfurase [K04487; EC 2.8.1.7]
  J4E96_02445: sulfurtransferase [K01011; EC 2.8.1.1, 2.8.1.2]
  J4E96_13480: sulfurtransferase TusA family protein [K04085; EC 2.8.1.-]
  mnmA (J4E96_15400): tRNA 2-thiouridine(34) synthase MnmA [K00566; EC 2.8.1.13]
  J4E96_10630: molybdenum cofactor biosynthesis protein MoaE [K03635; EC 2.8.1.12]
  moaA (J4E96_10175): GTP 3',8-cyclase MoaA [K03639; EC 4.1.99.22]
  J4E96_04025: MoaD/ThiS family protein [K03636]
  J4E96_04020: ThiF family adenylyltransferase [K21147; EC 2.7.7.80, 2.7.7.-, 2.8.1.11, 2.8.1.-]
  moaC (J4E96_19910): cyclic pyranopterin monophosphate synthase MoaC [K03637; EC 4.6.1.17]
